Carbohydrates and related molecules in Erwinia teleogrylli SCU B244
Subsystem of EMBL GEMs Erwinia teleogrylli SCU B244, a genome-scale metabolic model of Erwinia teleogrylli SCU B244. It holds 7 reactions and 2 genes.
The model file names no subsystems; reactions are grouped by the subsystem or pathway that their identifiers have in BiGG, VMH, KEGG or MetaCyc, so a group may be only a fragment of its pathway.

1. Aldehyde dehydrogenase  propanal  NAD
   H2O + NAD+ + Propanal → 2 H+ + NADH + Propionate (n-C3:0)  (cytosol)
   Genes: WP_058910762.1

2. Aldehyde dehydrogenase  aminoacetaldehyde  NAD
   H2O + NAD+ + Aminoacetaldehyde → Glycine + H+ + NADH  (cytosol)
   Genes: WP_058910762.1

3. Aldehyde dehydrogenase  hexanal  NAD, EC 1.2.1.3, 1.2.1.36, 1.2.1.48
   H2O + NAD+ + Hexanal → 2 H+ + Hexanoate (n-C6:0) + NADH  (cytosol)
   Genes: WP_058910762.1

4. Beta glucosidase  cellobiose, EC 3.2.1.21, 3.2.1.74
   H2O + Cellobiose → 2 D-Glucose  (extracellular space)
   Genes: WP_058913754.1

5. Beta glucosidase  methyl alpha D glucoside, EC 3.2.1.21
   H2O + Alpha Methyl D glucoside → D-Glucose + Methanol  (extracellular space)
   Genes: WP_058913754.1

6. Beta glucosidase, EC 3.2.1.21
   H2O + Beta Methylglucoside → D-Glucose + Methanol  (extracellular space)
   Genes: WP_058913754.1

7. Inositol catabolic reactions  lumped
   ATP + 2-Inosose → ADP + Dihydroxyacetone phosphate + 2 H+ + Malonate semialdehyde  (cytosol)